Pathway: Folate transport and metabolism - Halorhabdus sp. BNX81
KEGG pathway habn04981
Organism: Halorhabdus sp. BNX81 (Prokaryotes > Archaea > Methanobacteriota > Halorhabdus)
The steps and any description are KEGG's general ones. This genome's genes are matched to them by orthology.
Class: Organismal Systems > Digestive system

## Genes
glyA (HBNXHr_1620): Glycine/serine hydroxymethyltransferase [K00600; EC 2.1.2.1]
glyA2 (HBNXHr_2328): Glycine hydroxymethyltransferase [K00600; EC 2.1.2.1]
